16bestgem Desmarestia herbacea MALE: L-leucine degradation I
Organism: Desmarestia herbacea
6 reactions and 24 genes.

- L-leucine + 2-oxoglutarate <=> L-glutamate + 4-methyl-2-oxopentanoate in the cytosol. L-Leucine:2-oxoglutarate aminotransferase, encoded by (D_herbacea_M_contig23_6197_1) or (D_herbacea_M_contig328_8784_1) or (D_herbacea_M_contig35_9173_1).
- 4-methyl-2-oxopentanoate + CoA + NAD+ => CO2 + NADH + 3-methylbutanoyl-CoA in the cytosol. 4-methyl-2-oxopentanoate dehydrogenase (acylating), encoded by (D_herbacea_M_contig182_4306_1) or (D_herbacea_M_contig182_4305_1) or (D_herbacea_M_contig291_7896_1).
- 3-methylbutanoyl-CoA + an oxidized electron-transfer flavoprotein + H+ => 3-methylcrotonyl-CoA + a reduced electron-transfer flavoprotein in the cytosol. 3-methylbutanoyl-CoA:(acceptor) oxidoreductase, encoded by D_herbacea_M_contig266_7170_1.
- 3-methylcrotonyl-CoA + hydrogencarbonate + ATP => 3-methylglutaconyl-CoA + ADP + phosphate + H+ in the cytosol. methylcrotonoyl-CoA carboxylase, encoded by (D_herbacea_M_contig6_13229_1) or (D_herbacea_M_contig69_14014_1) or (D_herbacea_M_contig143_2576_1) or (D_herbacea_M_contig125_1725_1 and D_herbacea_M_contig294_7917_1) or (D_herbacea_M_contig254_6807_1 and D_herbacea_M_contig254_6808_1) or (D_herbacea_M_contig513_12154_1) or (D_herbacea_M_contig125_1746_1) or (D_herbacea_M_contig254_6808_1) or (D_herbacea_M_contig181_4287_1) or (D_herbacea_M_contig176_4062_1) or (D_herbacea_M_contig513_12154_1 and D_herbacea_M_contig741_14579_1) or (D_herbacea_M_contig34_8975_1) or (D_herbacea_M_contig69_14014_1 and D_herbacea_M_contig6_13229_1).
- (S)-3-hydroxy-3-methylglutaryl-CoA <=> H2O + 3-methylglutaconyl-CoA in the cytosol. (S)-3-Hydroxy-3-methylglutaryl-CoA hydro-lyase, encoded by (D_herbacea_M_contig245_6582_1) or (D_herbacea_M_contig89_15574_1) or (D_herbacea_M_contig113_1153_1).
- (S)-3-hydroxy-3-methylglutaryl-CoA => acetoacetate + acetyl-CoA in the cytosol. (S)-3-Hydroxy-3-methylglutaryl-CoA acetoacetate-lyase, encoded by (D_herbacea_M_contig88_15521_1) or (D_herbacea_M_contig176_4062_1).

Genes: D_herbacea_M_contig182_4306_1, D_herbacea_M_contig182_4305_1, D_herbacea_M_contig291_7896_1, D_herbacea_M_contig23_6197_1, D_herbacea_M_contig328_8784_1, D_herbacea_M_contig35_9173_1, D_herbacea_M_contig88_15521_1, D_herbacea_M_contig176_4062_1, D_herbacea_M_contig6_13229_1, D_herbacea_M_contig69_14014_1, D_herbacea_M_contig143_2576_1, D_herbacea_M_contig125_1725_1, D_herbacea_M_contig294_7917_1, D_herbacea_M_contig254_6807_1, D_herbacea_M_contig254_6808_1, D_herbacea_M_contig513_12154_1, D_herbacea_M_contig125_1746_1, D_herbacea_M_contig181_4287_1, D_herbacea_M_contig741_14579_1, D_herbacea_M_contig34_8975_1, D_herbacea_M_contig245_6582_1, D_herbacea_M_contig89_15574_1, D_herbacea_M_contig113_1153_1, D_herbacea_M_contig266_7170_1